Pathway: Nitrotoluene degradation - Magnetospirillum gryphiswaldense MSR-1
KEGG pathway mgry00633
Organism: Magnetospirillum gryphiswaldense MSR-1 (Prokaryotes > Bacteria > Alphaproteobacteria > Magnetospirillum)
The steps and any description are KEGG's general ones. This genome's genes are matched to them by orthology.
Class: Metabolism > Xenobiotics biodegradation and metabolism

## Reactions
- Trinitrotoluene => 4-Hydroxylamino-2,6-dinitrotoluene. Trinitrotoluene + 2 NADPH + 2 H+ <=> 4-Hydroxylamino-2,6-dinitrotoluene + 2 NADP+ + H2O (R08014, EC 1.-.-.-). Catalysed by N-ethylmaleimide reductase: nemA (MSR1_23220).
- 2,4-Diamino-6-nitrotoluene <=> 2,4-Diamino-6-hydroxylaminotoluene (R08034, EC 1.12.99.6, 1.2.7.1). Catalysed by pyruvate ferredoxin oxidoreductase alpha subunit: porA (MSR1_11920); pyruvate ferredoxin oxidoreductase beta subunit: porB (MSR1_11930); pyruvate ferredoxin oxidoreductase gamma subunit: porC (MSR1_11910); hydrogenase large subunit: hybC_1 (MSR1_21920); hydrogenase small subunit: hybO (MSR1_21890); uptake hydrogenase small subunit: MSR1_21820; uptake hydrogenase large subunit: MSR1_21830, hybC_2 (MSR1_21950).
- 2,4-Diamino-6-hydroxylaminotoluene <=> 2,4,6-Triaminotoluene (R08035, EC 1.8.1.22). Catalysed by dissimilatory sulfite reductase alpha subunit: dsvA (MSR1_25020); dissimilatory sulfite reductase beta subunit: dsvB (MSR1_25030); dissimilatory sulfite reductase flavoprotein subunit: gltD_2 (MSR1_25100).
- Trinitrotoluene => 4-Hydroxylamino-2,6-dinitrotoluene. Trinitrotoluene + 2 NADH + 2 H+ <=> 4-Hydroxylamino-2,6-dinitrotoluene + 2 NAD+ + H2O (R08017, EC 1.-.-.-). Catalysed by N-ethylmaleimide reductase: nemA.
- Trinitrotoluene => 2-Hydroxylamino-4,6-dinitrotoluene. Trinitrotoluene + 2 NADH + 2 H+ <=> 2-Hydroxylamino-4,6-dinitrotoluene + 2 NAD+ + H2O (R08042, EC 1.-.-.-). Catalysed by N-ethylmaleimide reductase: nemA.

## Compounds on the reference map, across all species
4-Cresol; (S)-Methylmalonate semialdehyde; 2,4-Dinitrotoluene; 2,4-Diaminotoluene; Trinitrotoluene; 4-Hydroxylamino-2,6-dinitrotoluene; 2-Hydroxylamino-4,6-dinitrotoluene; 4-Amino-2,6-dinitrotoluene; 2-Amino-4,6-dinitrotoluene; 2,4-Diamino-6-nitrotoluene; 2,6-Diamino-4-nitrotoluene; 2-Amino-4-nitrotoluene; 2,4-Diamino-6-hydroxylaminotoluene; 2,4,6-Triaminotoluene; 2,4,6-Trihydroxytoluene; 2,4-Dihydroxylamino-6-nitrotoluene; 4-Amino-2-hydroxylamino-6-nitrotoluene; 4,4',6,6'-Tetranitro-2,2'-azoxytoluene; 2,4',6,6'-Tetranitro-2',4-azoxytoluene; 2,2',6,6'-Tetranitro-4,4'-azoxytoluene; 2-Amino-5-hydroxyl-4-hydroxylamino-6-nitrotoluene; 4-Acetamido-2-amino-6-nitrotoluene; 4-Methyl-5-nitrocatechol; 2-Hydroxy-5-methylquinone; 2,4,5-Trihydroxytoluene; cis,cis-2,4-Dihydroxy-5-methyl-6-oxo-2,4-hexadienoate; 4-Amino-2-nitrotoluene

## Related pathways
- Valine, leucine and isoleucine degradation; Toluene degradation
